Glycerol degradation via glycerol kinase pathway in Penicillium coprophilum

Class: Polyol metabolism. Proteins placed by automatic annotation (unreviewed entries).

Other members. Genes: PENCOP_c003G07453 (A0A1V6UX80), PENCOP_c001G03334 (A0A1V6V6M8)
